Clusters of the STRING functional association network
Organism: Cronobacter sakazakii

Mixed, incl. Cell shape, and Cell division site: AKE93027.1, AKE93081.1, ftsZ, ftsA, ftsQ, ddl, murC, murG, ftsW, murD, mraY, murF, murE, ftsI, ftsL, rsmH, mraZ, murA, AKE93573.1, AKE93574.1, AKE93575.1, AKE93576.1, AKE93577.1, AKE93578.1, AKE93579.1, murB, AKE94193.1, AKE94341.1, AKE94411.1, mpl, AKE94663.1, AKE94707.1, ftsB, AKE94753.1, AKE94984.1, dadA, AKE95724.1, mrdA, mrdB, rlpA, ddl-2
Peptidoglycan synthesis, and Cell division site: AKE93027.1, AKE93081.1, ftsZ, ftsA, ftsQ, ddl, murC, murG, ftsW, murD, mraY, murF, murE, ftsI, ftsL, rsmH, mraZ, murA, murB, AKE94193.1, AKE94341.1, AKE94411.1, mpl, AKE94663.1, AKE94707.1, ftsB, AKE94753.1, AKE94984.1, dadA, AKE95724.1, mrdA, mrdB, rlpA, ddl-2
Peptidoglycan synthesis, and Cell division site: AKE93027.1, AKE93081.1, ftsZ, ftsA, ftsQ, ddl, murC, murG, ftsW, murD, mraY, murF, murE, ftsI, ftsL, rsmH, mraZ, murA, murB, AKE94193.1, AKE94341.1, mpl, ftsB, dadA, AKE95724.1, mrdA, mrdB, rlpA, ddl-2
Peptidoglycan synthesis, and Cell division site: AKE93027.1, AKE93081.1, ftsZ, ftsA, ftsQ, murC, murG, ftsW, murD, mraY, murF, murE, ftsI, ftsL, rsmH, mraZ, murA, murB, AKE94193.1, mpl, ftsB, mrdA, mrdB, rlpA
Peptidoglycan synthesis, and Cell division site: ftsZ, ftsA, ftsQ, murC, murG, ftsW, murD, mraY, murF, murE, ftsI, ftsL, rsmH, mraZ, murA, murB, mpl, ftsB
Mur ligase middle domain, and Reproduction: ftsZ, ftsA, murC, murG, ftsW, murD, mraY, murF, murE, ftsI, rsmH, mraZ
Mur ligase middle domain, and Glycosyl transferase family 4: murC, murG, murD, mraY, murF, murE
Penicillin binding, and Cell cycle protein: AKE93081.1, AKE94193.1, mrdA, mrdB, rlpA
D-Alanine metabolism: ddl, AKE94341.1, dadA, AKE95724.1, ddl-2
Ami_3, and Peptidase family M23: AKE94411.1, AKE94663.1, AKE94707.1, AKE94753.1, AKE94984.1
Mixed, incl. Maf-like protein, and Ribonuclease E/G family: AKE93574.1, AKE93575.1, AKE93576.1, AKE93577.1, AKE93578.1, AKE93579.1
Mixed, incl. Glutaredoxin, and Rhodanese-like domain: AKE94000.1, AKE94001.1, AKE94003.1, AKE94004.1, AKE94128.1, AKE94129.1, ftsE, AKE94132.1
